A KEGG organism pathway
Organism: Polynucleobacter paneuropaeus (Prokaryotes > Bacteria > Betaproteobacteria > Polynucleobacter)
Projected from a reference pathway through KEGG orthologs, so not all of it need apply to this organism.

## Reactions
* 2-Oxoadipate => Glutaryl-CoA. 2-Oxoadipate + CoA + NAD+ <=> Glutaryl-CoA + CO2 + NADH + H+ (R01933, EC 1.2.1.-). Catalysed by dihydrolipoyl dehydrogenase: lpdA (DPM16_03690), lpdA (DPM16_04570); 2-oxoglutarate dehydrogenase E2 component (dihydrolipoamide succinyltransferase): DPM16_04575.
* Crotonoyl-CoA => (S)-3-Hydroxybutanoyl-CoA. (S)-3-Hydroxybutanoyl-CoA <=> Crotonoyl-CoA + H2O (R03026, EC 4.2.1.17). Catalysed by enoyl-CoA hydratase: DPM16_00830.
* Acetoacetyl-CoA => Acetyl-CoA. 2 Acetyl-CoA <=> CoA + Acetoacetyl-CoA (R00238, EC 2.3.1.9). Catalysed by acetyl-CoA C-acetyltransferase: DPM16_04240.

Name of this pathway: Tryptophan metabolism - Polynucleobacter paneuropaeus
KEGG pathway poh00380
Class: Metabolism > Amino acid metabolism
